# Nucleotide excision repair - Paenibacillus elgii
KEGG pathway pelg03420
Organism: Paenibacillus elgii (Prokaryotes > Bacteria > Bacilli > Paenibacillus)
The steps and any description are KEGG's general ones. This genome's genes are matched to them by orthology.
Only part of this genome's gene assignments is listed here.
Class: Genetic Information Processing > Replication and repair

Nucleotide excision repair (NER) is a mechanism to recognize and repair bulky DNA damage caused by compounds, environmental carcinogens, and exposure to UV-light. In humans hereditary defects in the NER pathway are linked to at least three diseases: xeroderma pigmentosum (XP), Cockayne syndrome (CS), and trichothiodystrophy (TTD). The repair of damaged DNA involves at least 30 polypeptides within two different sub-pathways of NER known as transcription-coupled repair (TCR-NER) and global genome repair (GGR-NER). TCR refers to the expedited repair of lesions located in the actively transcribed strand of genes by RNA polymerase II (RNAP II). In GGR-NER the first step of damage recognition involves XPC-hHR23B complex together with XPE complex (in prokaryotes, uvrAB complex). The following steps of GGR-NER and TCR-NER are similar.

## Genes
- ligA (ACJ7K1_33750): DNA ligase (NAD+) [K01972; EC 6.5.1.2]
- polA (ACJ7K1_08685): DNA polymerase I [K02335; EC 2.7.7.7]
- uvrA (ACJ7K1_10560): excinuclease ABC subunit A [K03701]
- uvrA (ACJ7K1_17345): excinuclease ABC subunit A [K03701]
- uvrA (ACJ7K1_33615): excinuclease ABC subunit A [K03701]
- uvrB (ACJ7K1_33610): excinuclease ABC subunit B [K03702]
- mfd (ACJ7K1_33905): transcription-repair coupling factor (superfamily II helicase) [K03723; EC 5.6.2.4]
